# Nucleocytoplasmic transport - Lepisosteus oculatus (spotted gar)
KEGG pathway loc03013
Organism: Lepisosteus oculatus (spotted gar) (Eukaryotes > Animals > Fishes > other Actinopterygii)
The steps and any description are KEGG's general ones. This genome's genes are matched to them by orthology.
Class: Genetic Information Processing > Translation

The exchange of molecules between the nucleus and cytoplasm is mediated through nuclear pore complexes (NPCs) embedded in the nuclear envelope. The NPC is composed of highly conserved, distinct structural modules: the inner pore ring, the cytoplasmic and nuclear rings as well as the cytoplasmic filaments and the nuclear basket. Nuclear transport receptors (e.g. importins and exportins) mediate translocation of cargos through the NPC. Cargo proteins harbouring a nuclear export signal (NES) bind to exportins and Ran-GTP to form an export complex in the nucleoplasm. Nuclear export of bulk mRNA is provided by the non-karyopherin transport proteins TAP-p15 in a Ran-GTP-independent manner. Several EJC factors are known to function in mRNA export.

## Genes
- eef1a2 (102682665): elongation factor 1-alpha 2 [K03231]
- eef1a1l3 (102684216): elongation factor 1-alpha 1-like [K03231]
- eef1a1a (102691104): elongation factor 1-alpha 1 isoform X1 [K03231]
- 102694151: elongation factor 1-alpha, somatic form-like [K03231]
- senp2 (102696860): sentrin-specific protease 2 isoform X1 [K03345; EC 3.4.22.68]
- nmd3 (102683879): 60S ribosomal export protein NMD3 [K07562]
- ran (102692016): GTP-binding nuclear protein Ran-like isoform X1 [K07936]
- ran (102694382): GTP-binding nuclear protein Ran [K07936]
- tpr (102691619): nucleoprotein TPR [K09291]
- 102683539: SUMO-conjugating enzyme UBC9-B-like [K10577]
- ube2ia (102684667): SUMO-conjugating enzyme UBC9 [K10577]
- sumo3 (102682389): small ubiquitin-related modifier 3 [K12160]
- sumo1 (102689072): small ubiquitin-related modifier 1 [K12160]
- sumo2 (102697309): small ubiquitin-related modifier 2 [K12160]
- ranbp2 (102689546): E3 SUMO-protein ligase RanBP2 [K12172; EC 2.3.2.-]
- rbm8a (102682675): RNA-binding protein 8A [K12876]
- magoh (102694622): protein mago nashi [K12877]
- thoc1 (102682376): THO complex subunit 1 [K12878]
- thoc2 (102684459): THO complex subunit 2 [K12879]
- thoc3 (102683728): THO complex subunit 3 [K12880]
- alyref (102691824): THO complex subunit 4 [K12881]
- ncbp1 (102691732): nuclear cap-binding protein subunit 1 [K12882]
- ncbp2 (102697833): nuclear cap-binding protein subunit 2 [K12883]
- eif4a3 (102695881): eukaryotic initiation factor 4A-III [K13025; EC 5.6.2.7]
- pnn (102697812): pinin [K13114]
- snupn (102690387): snurportin-1 [K13151]
- srrm1 (102691543): serine/arginine repetitive matrix protein 1 [K13171]
- thoc5 (102686294): THO complex subunit 5 [K13174]
- thoc6 (102689362): THO complex subunit 6 [K13175]
- thoc7 (102687143): THO complex subunit 7 [K13176]
- sec13 (102684001): protein SEC13 homolog [K14004]
- nxf1 (102683418): nuclear RNA export factor [K14284]
- nxt2 (102683732): NTF2-related export protein 1/2 [K14285]
- xpot (102688172): exportin-T [K14288]
- xpo5 (102688929): exportin-5 [K14289]
- xpo1 (102689424): exportin-1 isoform X1 [K14290]
- phax (102695712): phosphorylated adapter RNA export protein [K14291]
- kpnb1 (102697763): importin subunit beta-1 [K14293]
- pym1 (102689171): partner of Y14 and mago [K14294]
- nup50 (102688789): nuclear pore complex protein Nup50 [K14295]
- nup153 (102689879): nuclear pore complex protein Nup153 [K14296]
- nup98 (102692876): nuclear pore complex protein Nup98-Nup96 [K14297]
- rae1 (102698164): mRNA export factor isoform X1 [K14298]
- seh1l (102684346): nucleoporin SEH1 isoform X1 [K14299]
- nup107 (102691812): nuclear pore complex protein Nup107 [K14301]
- nup37 (102689932): nucleoporin Nup37 [K14302]
- nup160 (102683079): LOW QUALITY PROTEIN: nuclear pore complex protein Nup160 [K14303]
- nup85 (102698636): nuclear pore complex protein Nup85 isoform X4 [K14304]
- nup43 (102695513): nucleoporin Nup43 [K14305]
- nup62l (102690607): nuclear pore complex protein Nup62 [K14306]
- nup58 (102699007): nucleoporin p58/p45 [K14307]
- nup54 (102696361): nuclear pore complex protein Nup54 [K14308]
- nup93 (102691048): nuclear pore complex protein Nup93 [K14309]
- nup205 (102683597): nuclear pore complex protein Nup205 [K14310]
- nup188 (102692040): nuclear pore complex protein Nup188 [K14311]
- nup155 (102682755): nuclear pore complex protein Nup155 [K14312]
- nup35 (102684552): nuclear pore complex protein Nup53 [K14313]
- nup210 (102692077): nuclear pore complex protein Nup210 [K14314]
- ndc1 (102695795): nucleoporin NDC1 [K14315]
- pom121 (102695232): nuclear pore complex protein Nup121 [K14316]
- nup214 (102683889): nuclear pore complex protein Nup214 [K14317]
- nup88 (102690908): nuclear pore complex protein Nup88 [K14318]
- rangap1b (102695874): Ran GTPase-activating protein 1 [K14319]
- aaas (102698745): aladin [K14320]
- nup42 (102697112): nucleoporin-like protein 2 [K14321]
- casc3 (102692843): protein CASC3 [K14323]
- sap18 (102690558): histone deacetylase complex subunit SAP18 [K14324]
- rnps1 (102690346): RNA-binding protein with serine-rich domain 1 [K14325]
- upf1 (102690031): regulator of nonsense transcripts 1 isoform X2 [K14326; EC 5.6.2.5, 5.6.2.3]
- upf2 (102682515): regulator of nonsense transcripts 2 [K14327]
- upf3b (102685249): regulator of nonsense transcripts 3 [K14328]
- upf3a (102687991): regulator of nonsense transcripts 3 [K14328]
- kpna5 (102685583): importin subunit alpha-6 [K15042]
- kpna6 (102688512): importin subunit alpha-7 isoform X1 [K15042]
- kpna2 (102685140): importin subunit alpha-1 [K15043]
- kpna7 (102695679): importin subunit alpha-5-like [K15043]
- tnpo3 (102691611): transportin-3 [K15436]
- cse1l (102696931): exportin-2 isoform X1 [K18423]
- xpo7 (102686860): exportin-7 [K18460]
- ddx19a (102689230): ATP-dependent RNA helicase DDX19B [K18655; EC 5.6.2.7]
- gle1 (102698579): nucleoporin GLE1 [K18723]
- tnpo2b (102696320): transportin-2 [K18727]
- tnpo1 (102696622): transportin-1 [K18752]
- ipo8 (102686068): importin-8 [K18755]
- ipo4 (102692990): importin-4 [K20221]
- ipo5 (102697119): importin-5 [K20222]
- ipo7 (102691578): importin-7 [K20223]
- ipo9 (102687413): importin-9 [K20224]
- tmem33 (102696249): transmembrane protein 33 [K20724]
- kpna3 (102683000): importin subunit alpha-4 [K23583]
- kpna4 (102684278): importin subunit alpha-3 [K23583]
- kpna1 (102695642): importin subunit alpha-5 [K23940]
- ahctf1 (102691384): protein ELYS [K25129]
- ipo11 (102691661): importin-11 [K25201]
- xpo4 (102684957): exportin-4 [K25203]
- xpo6 (102688059): exportin-6 [K25204]
